Pathway: Hippo signaling pathway - multiple species - Sarcophilus harrisii (Tasmanian devil)
KEGG pathway shr04392
Organism: Sarcophilus harrisii (Tasmanian devil) (Eukaryotes > Animals > Mammals > other Metatheria)
Derived from the reference map by orthology, which does not show that the pathway is active here.
Class: Environmental Information Processing > Signal transduction

Hippo signaling pathways control diverse aspects of cell proliferation, survival, and morphogenesis in eukaryotes. The core organization of these networks is conserved over a billion years of evolution, with related forms described in animals and fungi. In Drosophila and mammals, Hippo/MST co-operate with Mats/Mob1 and Salvador/WW45 to activate Warts/LATS, which negatively regulates Yorkie/YAP. Yorkie/YAP interact with Scalloped/TEAD to promote gene transcriptions and control organ size through the balance between cell proliferation and apoptosis. In C. elegans, WTS-1 YAP-1 EGL-44 axis is conserved and regulates thermotolerance and healthy lifespan. In S. cerevisiae, the LATS-related Dbf2 or Dbf20 kinase in complex with Mob1 controls mitotic exit and cytokinesis, and the Hippo/MST family of kinases, STE-20, modulates Tec1, the putative yeast TEAD ortholog.

Interactions and regulation (reference wiring, genes placed by orthology):
Key: -> activation, -| inhibition, => induced expression, =| repressed expression, --- binding, -+- dissociation, ..> indirect effect, -/- lost interaction, ... state change.
DCHS1/DCHS2 -> the complex of WWC1 + NF2/100917518 [NF2] + FRMD1/FRMD6 (indirect effect)
RASSF1 -> STK3
STK3 -> LATS2/LATS1; MOB1A/MOB1B (phosphorylation)
LATS2/LATS1 -| YAP1/WWTR1 (phosphorylation)
RASSF6 -| STK3
FAT4 -> the complex of WWC1 + NF2/100917518 [NF2] + FRMD1/FRMD6 (indirect effect)
CSNK1E -> the complex of WWC1 + NF2/100917518 [NF2] + FRMD1/FRMD6 (indirect effect)
WWC1 -> the complex of SAV1 + STK3 (indirect effect)
RASSF4/RASSF2 -| STK3
LATS2/LATS1 -| YAP1 (phosphorylation)
WTIP/AJUBA -| SAV1; LATS2/LATS1
YAP1/WWTR1 --- TEAD4/TEAD3/TEAD1
DCHS1/DCHS2 -> the complex of WWC1 + NF2/100917518 [NF2] (indirect effect)
FAT4 -> the complex of WWC1 + NF2/100917518 [NF2] (indirect effect)
CSNK1E -> the complex of WWC1 + NF2/100917518 [NF2] (indirect effect)
WWC1 -> the complex of SAV1 + STK3 (indirect effect)
YAP1 --- TEAD4/TEAD3/TEAD1
LATS2/LATS1 -| YAP1
PAK1 -> TEAD4/TEAD3/TEAD1 (indirect effect)

Genes:
DCHS1 (100918722): protocadherin-16 [K16507]
DCHS2 (100932466): protocadherin-23 [K16507]
FAT4 (100932038): protocadherin Fat 4 isoform X1 [K16669]
CSNK1E (100915794): casein kinase I isoform X1 [K08960; EC 2.7.11.1]
NF2 (100915840): merlin isoform X1 [K16684]
100917518: merlin-like isoform X1 [K16684]
WWC1 (100918162): protein KIBRA [K16685]
FRMD1 (100934978): FERM domain-containing protein 1 [K16821]
FRMD6 (100932161): FERM domain-containing protein 6 [K16822]
RASSF1 (100917052): ras association domain-containing protein 1 isoform X2 [K09850]
RASSF6 (100914925): ras association domain-containing protein 6 [K09854]
STK3 (100933711): serine/threonine-protein kinase 3 isoform X1 [K04412]
SAV1 (100913559): protein salvador homolog 1 isoform X1 [K16686]
LATS2 (100919146): serine/threonine-protein kinase LATS2 [K08791; EC 2.7.11.1]
LATS1 (100931242): serine/threonine-protein kinase LATS1 [K08791; EC 2.7.11.1]
MOB1A (100917131): MOB kinase activator 1A [K06685]
MOB1B (100931518): MOB kinase activator 1B isoform X2 [K06685]
WTIP (100934392): Wilms tumor protein 1-interacting protein [K16682]
AJUBA (116421812): LIM domain-containing protein ajuba [K16682]
YAP1 (100932865): transcriptional coactivator YAP1 isoform X4 [K16687]
WWTR1 (100925176): WW domain-containing transcription regulator protein 1 [K16820]
TEAD4 (100918817): transcriptional enhancer factor TEF-3 isoform X2 [K09448]
TEAD3 (100923438): transcriptional enhancer factor TEF-5 [K09448]
TEAD1 (100923718): transcriptional enhancer factor TEF-1 isoform X5 [K09448]
RASSF4 (100920147): ras association domain-containing protein 4 isoform X1 [K09851]
RASSF2 (100927126): ras association domain-containing protein 2 [K09851]
PAK1 (100928883): serine/threonine-protein kinase PAK 1 [K04409; EC 2.7.11.1]
